Organism: Prasinoderma coloniale
Source: MapMan bin assignment (PLAZA 5.0)

Genes assigned to this bin (1):
- PRCOL_00000544

MapMan bin: Solute transport > primary active transport > V-type ATPase complex > peripheral V1 subcomplex > subunit F
Identifier: 24.1.1.2.6
Parent bin: Solute transport > primary active transport > V-type ATPase complex > peripheral V1 subcomplex
